Pathway: Sulfur relay system - Streptococcus alactolyticus
KEGG pathway sacy04122
Organism: Streptococcus alactolyticus (Prokaryotes > Bacteria > Bacilli > Streptococcus)
Projected from a reference pathway through KEGG orthologs, so not all of it need apply to this organism.
Class: Genetic Information Processing > Folding, sorting and degradation

Interactions and regulation (reference wiring, genes placed by orthology):
  Key: -> activation, -| inhibition, => induced expression, =| repressed expression, --- binding, -+- dissociation, ..> indirect effect, -/- lost interaction, ... state change.
  O6R09_05780 [iscS]/O6R09_04730 [iscS] -> thiI

Genes:
  O6R09_05780: cysteine desulfurase family protein [K04487; EC 2.8.1.7]
  O6R09_04730: cysteine desulfurase family protein [K04487; EC 2.8.1.7]
  mnmA (O6R09_09075): tRNA 2-thiouridine(34) synthase MnmA [K00566; EC 2.8.1.13]
  thiI (O6R09_05775): tRNA 4-thiouridine(8) synthase ThiI [K03151; EC 2.8.1.4]
